Pathway: RNA degradation - Arcobacter ellisii
KEGG pathway aell03018
Organism: Arcobacter ellisii (Prokaryotes > Bacteria > Campylobacterota > Arcobacter)
The steps and any description are KEGG's general ones. This genome's genes are matched to them by orthology.
Class: Genetic Information Processing > Folding, sorting and degradation

Genes
- rppH (AELL_1473): RNA pyrophosphohydrolase [K08311; EC 3.6.1.-]
- eno (AELL_2689): enolase [K01689; EC 4.2.1.11]
- pnp (AELL_1440): polynucleotide phosphorylase [K00962; EC 2.7.7.8]
- AELL_1105: DEAD-box ATP-dependent RNA helicase [K11927; EC 5.6.2.7]
- AELL_1684: DEAD-box ATP-dependent RNA helicase [K11927; EC 5.6.2.7]
- AELL_1854: DEAD-box ATP-dependent RNA helicase [K11927; EC 5.6.2.7]
- rnr (AELL_0385): ribonuclease R [K12573; EC 3.1.13.1]
- AELL_0093: DEAD-box ATP-dependent RNA helicase [K05592; EC 5.6.2.7]
- recQ (AELL_0443): ATP-dependent DNA helicase [K03654; EC 5.6.2.4]
- rho (AELL_0424): transcription termination factor [K03628]
- AELL_1039: ribonuclease Y [K18682; EC 3.1.-.-]
- AELL_0108: mRNA degradation ribonuclease J1/J2 (metallo-beta-lactamase superfamily) [K12574; EC 3.1.-.-]
- dnaK (AELL_2655): DnaK system heat shock chaperone [K04043]
- groEL (AELL_0574): 60 kD chaperonin (cpn60) [K04077; EC 5.6.1.7]
- AELL_2062: polyphosphate kinase 2 [K22468; EC 2.7.4.34]
- ppk2 (AELL_2063): polyphosphate kinase 2 [K22468; EC 2.7.4.34]
